Pathway: Valine, leucine and isoleucine degradation - Companilactobacillus pabuli
KEGG pathway cpab00280
Organism: Companilactobacillus pabuli (Prokaryotes > Bacteria > Bacilli > Companilactobacillus)
Genes are placed on KEGG's reference pathway by orthology. The organism may not use every step.
Class: Metabolism > Amino acid metabolism

Reactions
  L-Leucine <=> 4-Methyl-2-oxopentanoate. L-Leucine + 2-Oxoglutarate <=> 4-Methyl-2-oxopentanoate + L-Glutamate (R01090, EC 2.6.1.42). Catalysed by branched-chain amino acid aminotransferase: G6534_01710.
  Enzyme N6-(dihydrolipoyl)lysine => Enzyme N6-(lipoyl)lysine. Enzyme N6-(dihydrolipoyl)lysine + NAD+ <=> Enzyme N6-(lipoyl)lysine + NADH + H+ (R07618, EC 1.8.1.4). Catalysed by dihydrolipoyl dehydrogenase: lpdA (G6534_04060).
  (S)-2-Methylbutanoyl-CoA => 2-Methylbut-2-enoyl-CoA. (S)-2-Methylbutanoyl-CoA + Acceptor <=> 2-Methylbut-2-enoyl-CoA + Reduced acceptor (R03172, EC 1.3.8.1). Catalysed by butyryl-CoA dehydrogenase: G6534_08915.
  Acetyl-CoA <=> Acetoacetyl-CoA. 2 Acetyl-CoA <=> CoA + Acetoacetyl-CoA (R00238, EC 2.3.1.9). Catalysed by acetyl-CoA C-acetyltransferase: G6534_01685.
  Acetyl-CoA + Acetoacetyl-CoA => (S)-3-Hydroxy-3-methylglutaryl-CoA. (S)-3-Hydroxy-3-methylglutaryl-CoA + CoA <=> Acetyl-CoA + H2O + Acetoacetyl-CoA (R01978, EC 2.3.3.10). Catalysed by hydroxymethylglutaryl-CoA synthase: G6534_01695.
  2-Methylpropanoyl-CoA => 2-Methylprop-2-enoyl-CoA. 2-Methylpropanoyl-CoA + Acceptor <=> 2-Methylprop-2-enoyl-CoA + Reduced acceptor (R02661, EC 1.3.8.1). Catalysed by butyryl-CoA dehydrogenase: G6534_08915.
  L-Valine <=> 3-Methyl-2-oxobutanoic acid. L-Valine + 2-Oxoglutarate <=> 3-Methyl-2-oxobutanoic acid + L-Glutamate (R01214, EC 2.6.1.42). Catalysed by branched-chain amino acid aminotransferase: G6534_01710.
  L-Isoleucine <=> (S)-3-Methyl-2-oxopentanoic acid. L-Isoleucine + 2-Oxoglutarate <=> (S)-3-Methyl-2-oxopentanoic acid + L-Glutamate (R02199, EC 2.6.1.42). Catalysed by branched-chain amino acid aminotransferase: G6534_01710.
